# DNA replication - Augochlora pura
KEGG pathway apur03030
Organism: Augochlora pura (Eukaryotes > Animals > Insects > Hymenoptera)
Derived from the reference map by orthology, which does not show that the pathway is active here.
Only part of this genome's gene assignments is listed here.
Class: Genetic Information Processing > Replication and repair

Genes
* 144469503: DNA replication licensing factor MCM5 [K02209; EC 5.6.2.3]
* Mcm7 (144472654): DNA replication licensing factor MCM7 [K02210; EC 5.6.2.3]
* Dpa (144470189): DNA replication licensing factor MCM4 [K02212; EC 5.6.2.3]
* Dnapol-epsilon255 (144471253): DNA polymerase epsilon subunit 1 [K02324; EC 2.7.7.7]
* Chrac-14 (144472961): DNA polymerase epsilon subunit 3 [K02326; EC 2.7.7.7]
* Pold1 (144473649): DNA polymerase delta subunit 1 [K02327; EC 2.7.7.7]
* Mcm2 (144469998): DNA replication licensing factor MCM2 [K02540; EC 5.6.2.3]
* Mcm3 (144477333): DNA replication licensing factor MCM3 [K02541; EC 5.6.2.3]
* Mcm6 (144478268): DNA replication licensing factor MCM6 [K02542; EC 5.6.2.3]
* Pole4 (144472481): DNA polymerase epsilon subunit 4 [K03506; EC 2.7.7.7]
* Fen1 (144469844): flap endonuclease-1 [K04799; EC 3.1.-.-]
* Pcna (144471242): proliferating cell nuclear antigen [K04802]
* 144472400: ribonuclease H2 subunit A [K10743; EC 3.1.26.4]
* 144469523: ribonuclease H2 subunit B [K10744]
* Rfc4 (144472294): replication factor C subunit 2/4 [K10755]
* 144474886: replication factor C subunit 2/4 [K10755]
* Rfc38 (144468694): replication factor C subunit 3/5 [K10756]
* Rfc3 (144474880): replication factor C subunit 3/5 [K10756]
